Organism: Mus musculus (translated from human by orthology)
Evidence: text mining, prediction, high-throughput screens or automatic expansion of pathway diagrams; not curated as such by hand

Text-mined or predicted regulation:
1. Transcription factors without a cited paper, each regulates transcription of [this gene product]: Ets1, Hnf4a [PAZAR, DoRothEA confidence D]

Target: Dnajc25
Identifier: A2ALW5
Protein name: DnaJ homolog subfamily C member 25